EMBL GEMs Pannonibacter phragmitetus 31801: Aromatic Acid Breakdown
Organism: Pannonibacter phragmitetus 31801
3 reactions and 5 genes.
The model file names no subsystems; reactions are grouped by the subsystem or pathway that their identifiers have in BiGG, VMH, KEGG or MetaCyc, so a group may be only a fragment of its pathway.

1. HPA permease (3HOXPACt2pp)
   H+ [periplasm] + 3 Hydroxyphenylacetic acid [periplasm] => H+ [cytosol] + 3 Hydroxyphenylacetic acid [cytosol]
   Genes: WP_058900090.1

2. HPA monooxygenase (3HPAOX), EC 1.14.14.9
   H+ + NADH + O2 + 3 Hydroxyphenylacetic acid => H2O + NAD+ + 3-4-Dihydroxyphenylacetate  (cytosol)
   Genes: WP_058899401.1 and WP_082676157.1

3. Phenylacetic acid transport via outer membrane porin (PACt1)
   Phenylacetic acid [extracellular space] <=> Phenylacetic acid [periplasm]
   Genes: WP_058898677.1 or WP_058899969.1